Biosynthesis of unsaturated fatty acids - Sinorhizobium numidicum
KEGG pathway enu01040
Organism: Sinorhizobium numidicum (Prokaryotes > Bacteria > Alphaproteobacteria > Sinorhizobium)
Derived from the reference map by orthology, which does not show that the pathway is active here.
Class: Metabolism > Lipid metabolism

[Reactions]
* Palmitoyl-CoA => Hexadecanoic acid. Palmitoyl-CoA + H2O <=> CoA + Hexadecanoic acid (R01274, EC 3.1.2.2, 3.1.2.20, 3.1.2.-). Catalysed by acyl-CoA thioesterase I: PYH37_005713; acyl-CoA thioesterase II: tesB (PYH37_005673), PYH37_006164; acyl-CoA thioesterase: PYH37_004280.
